A KEGG organism pathway
Organism: Mannheimia pernigra 17CN0883 (Prokaryotes > Bacteria > other Gammaproteobacteria > Mannheimia)
Derived from the reference map by orthology, which does not show that the pathway is active here.

Reactions:
  sn-Glycerol 3-phosphate => 1-Acyl-sn-glycerol 3-phosphate. sn-Glycerol 3-phosphate + Acyl-CoA <=> 1-Acyl-sn-glycerol 3-phosphate + CoA (R00851, EC 2.3.1.15). Catalysed by glycerol-3-phosphate O-acyltransferase: plsB (HV560_09100).
  1-Acyl-sn-glycerol 3-phosphate => Phosphatidate. Phosphatidate + CoA <=> 1-Acyl-sn-glycerol 3-phosphate + Acyl-CoA (R02241, EC 2.3.1.51). Catalysed by 1-acyl-sn-glycerol-3-phosphate acyltransferase: HV560_01400.
  Acyl phosphate + sn-Glycerol 3-phosphate => 1-Acyl-sn-glycerol 3-phosphate. Acyl phosphate + sn-Glycerol 3-phosphate <=> 1-Acyl-sn-glycerol 3-phosphate + Orthophosphate (R12241, EC 2.3.1.275). Catalysed by acyl phosphate:glycerol-3-phosphate acyltransferase: plsY (HV560_06135).
  1,2-Diacyl-sn-glycerol => Phosphatidate. ATP + 1,2-Diacyl-sn-glycerol <=> ADP + Phosphatidate (R02240, EC 2.7.1.107). Catalysed by diacylglycerol kinase (ATP): HV560_07215.
  D-Glycerate => 2-Phospho-D-glycerate. D-Glycerate + ATP <=> 2-Phospho-D-glycerate + ADP (R08572, EC 2.7.1.165). Catalysed by glycerate 2-kinase: HV560_02940.
  Acyl-[acyl-carrier protein] => Acyl phosphate. Acyl-[acyl-carrier protein] + Orthophosphate <=> Acyl phosphate + Acyl-carrier protein (R12240, EC 2.3.1.274). Catalysed by phosphate acyltransferase: plsX (HV560_03535).

Name of this pathway: Glycerolipid metabolism - Mannheimia pernigra 17CN0883
KEGG pathway mpeg00561
Class: Metabolism > Lipid metabolism
